MapMan bin: Cell wall organisation > hemicellulose > xyloglucan > biosynthesis > 1,2-beta-galactosyltransferase (MUR3)
Species: Ananas comosus
Database: MapMan bin assignment (PLAZA 5.0)
Identifier: 21.2.1.1.3
Parent bin: Cell wall organisation > hemicellulose > xyloglucan > biosynthesis

Genes assigned to this bin (1):
- LOC109714469 (xyloglucan galactosyltransferase KATAMARI1 homolog)
